Protein sumoylation in Lophiotrema nucula

Class: Protein modification. Proteins placed by automatic annotation (unreviewed entries).

Other members. Genes: BDV96DRAFT_494236 (A0A6A5Z754), BDV96DRAFT_463279 (A0A6A5ZDD0), BDV96DRAFT_595172 (A0A6A5ZNH5)
